RNA biosynthesis > RNA polymerase II-dependent transcription > transcription co-activation > MEDIATOR complex > middle module > component MED21
Trifolium pratense, MapMan bin assignment (PLAZA 5.0)

Identifier: 15.3.4.4.2.5
Parent bin: RNA biosynthesis > RNA polymerase II-dependent transcription > transcription co-activation > MEDIATOR complex > middle module

Genes assigned to this bin (2):
- TPR.G18135
- TPR.G23756
